Lipid metabolism > sphingolipid metabolism > complex sphingolipid biosynthesis > glycosylinositol phosphorylceramide (GIPC) biosynthesis > GIPC mannosyltransferase (GMT1)
Glycine max, MapMan bin assignment (MapMan store resource 533)

Identifier: 5.4.3.3.3
Parent bin: Lipid metabolism > sphingolipid metabolism > complex sphingolipid biosynthesis > glycosylinositol phosphorylceramide (GIPC) biosynthesis

Genes assigned to this bin (4):
LOC100797004, LOC100781422, LOC100781217, LOC100776313
